UMP biosynthesis via salvage pathway in Mangrovibacter plantisponsor

Class: Pyrimidine metabolism. Proteins placed by automatic annotation (unreviewed entries).

Sub-pathway: UMP from uridine
Step 1 of 1: uridine/cytidine kinase (EC 2.7.1.48). Genes: udk (DES37_102117, A0A317Q6H8)
  cytidine + ATP = CMP + ADP + H(+) [RHEA:24674]
  uridine + ATP = UMP + ADP + H(+) [RHEA:16825]

Sub-pathway: uracil from uridine (phosphorylase route)
Step 1 of 1: uridine phosphorylase (EC 2.4.2.3); pyrimidine-nucleoside phosphorylase (EC 2.4.2.2). Genes: DES37_11965 (A0A317PPC2)
  uridine + phosphate = alpha-D-ribose 1-phosphate + uracil [RHEA:24388]

Sub-pathway: UMP from uracil
Step 1 of 1: uracil phosphoribosyltransferase (EC 2.4.2.9). Genes: upp (DES37_10581, A0A317Q1Y3)
  UMP + diphosphate = 5-phospho-alpha-D-ribose 1-diphosphate + uracil [RHEA:13017]
